A KEGG organism pathway
Organism: Streptomyces poriferorum (Prokaryotes > Bacteria > Actinomycetota > Streptomyces)
Derived from the reference map by orthology, which does not show that the pathway is active here.

## Reactions
Anthranilate => Anthraniloyl-CoA. ATP + Anthranilate + CoA <=> AMP + Diphosphate + Anthraniloyl-CoA (R00982, EC 6.2.1.32). Catalysed by 2-aminobenzoate-CoA ligase: P8A21_30805.
Anthraniloyl-CoA => 2-Amino-5-oxocyclohex-1-enecarbonyl-CoA. Anthraniloyl-CoA + Oxygen + 2 NADH + 2 H+ <=> 2-Amino-5-oxocyclohex-1-enecarbonyl-CoA + H2O + 2 NAD+ (R03998, EC 1.14.13.40). Catalysed by anthraniloyl-CoA monooxygenase: P8A21_30785.
Anthraniloyl-CoA => 2-Amino-5-oxocyclohex-1-enecarbonyl-CoA. Anthraniloyl-CoA + Oxygen + 2 NADPH + 2 H+ <=> 2-Amino-5-oxocyclohex-1-enecarbonyl-CoA + H2O + 2 NADP+ (R03999, EC 1.14.13.40). Catalysed by anthraniloyl-CoA monooxygenase: P8A21_30785.
Benzoyl phosphate => Benzoate. Benzoyl phosphate + H2O <=> Benzoate + Orthophosphate (R01421, EC 3.6.1.7). Catalysed by acylphosphatase: P8A21_28890.
Links Ferulate and Feruloyl-CoA. Ferulate + CoA + ATP <=> Feruloyl-CoA + Products of ATP breakdown (R05744, EC 6.2.1.34). Catalysed by trans-feruloyl-CoA synthase: P8A21_33720.
Phenol => 4-Hydroxybenzoate. 4-Hydroxybenzoate <=> Phenol + CO2 (R01238, EC 4.1.1.61). Catalysed by flavin prenyltransferase: P8A21_16905.
Crotonoyl-CoA => (S)-3-Hydroxybutanoyl-CoA. (S)-3-Hydroxybutanoyl-CoA <=> Crotonoyl-CoA + H2O (R03026, EC 4.2.1.17). Catalysed by enoyl-CoA hydratase: P8A21_28020.
Benzamide => Benzoate. Benzamide + H2O <=> Benzoate + Ammonia (R05590, EC 3.5.1.4). Catalysed by amidase: P8A21_02345, P8A21_02380, P8A21_04565, P8A21_05300, P8A21_33620.

The pathway described above: Aminobenzoate degradation - Streptomyces poriferorum
KEGG pathway spof00627
Class: Metabolism > Xenobiotics biodegradation and metabolism
